MapMan bin: Protein biosynthesis > aminoacyl-tRNA synthetase activities > proline-tRNA ligase
Species: Olea europaea
Database: MapMan bin assignment (PLAZA 5.0)
Identifier: 17.2.17
Parent bin: Protein biosynthesis > aminoacyl-tRNA synthetase activities

Genes assigned to this bin (4):
Oeu007521.3, Oeu033106.1, Oeu038081.1, Oeu045369.1
